Protein biosynthesis > ribosome biogenesis > small ribosomal subunit (SSU) > SSU proteome > associated component RACK1
Micromonas commoda, MapMan bin assignment (PLAZA 5.0)

Identifier: 17.1.3.1.33
Parent bin: Protein biosynthesis > ribosome biogenesis > small ribosomal subunit (SSU) > SSU proteome

Genes assigned to this bin (1):
- MCO16G482
